MapMan bin: Cellular respiration > oxidative phosphorylation > NADH dehydrogenase complex > non-core modules > beta subcomplex
Species: Ceratophyllum demersum
Database: MapMan bin assignment (PLAZA 5.0)
Identifier: 2.4.1.4.2
Parent bin: Cellular respiration > oxidative phosphorylation > NADH dehydrogenase complex > non-core modules
Child terms with annotated genes: Cellular respiration > oxidative phosphorylation > NADH dehydrogenase complex > non-core modules > beta subcomplex > component NDUFB1 (2); Cellular respiration > oxidative phosphorylation > NADH dehydrogenase complex > non-core modules > beta subcomplex > component NDUFB2 (2); Cellular respiration > oxidative phosphorylation > NADH dehydrogenase complex > non-core modules > beta subcomplex > component NDUFB4 (2); Cellular respiration > oxidative phosphorylation > NADH dehydrogenase complex > non-core modules > beta subcomplex > component NDUFB8 (2); Cellular respiration > oxidative phosphorylation > NADH dehydrogenase complex > non-core modules > beta subcomplex > component NDUFB9 (2); Cellular respiration > oxidative phosphorylation > NADH dehydrogenase complex > non-core modules > beta subcomplex > component NDUFB10 (1); Cellular respiration > oxidative phosphorylation > NADH dehydrogenase complex > non-core modules > beta subcomplex > component NDUFB11 (2)

Cellular respiration > oxidative phosphorylation > NADH dehydrogenase complex > non-core modules > beta subcomplex > component NDUFB1 (2):
- CDE12G0176
- CDE01G0018

Cellular respiration > oxidative phosphorylation > NADH dehydrogenase complex > non-core modules > beta subcomplex > component NDUFB2 (2):
- CDE05G0950
- CDE05G1511

Cellular respiration > oxidative phosphorylation > NADH dehydrogenase complex > non-core modules > beta subcomplex > component NDUFB4 (2):
CDE02G1938, CDE06G0649

Cellular respiration > oxidative phosphorylation > NADH dehydrogenase complex > non-core modules > beta subcomplex > component NDUFB8 (2):
CDE02G1099, CDE11G0582

Cellular respiration > oxidative phosphorylation > NADH dehydrogenase complex > non-core modules > beta subcomplex > component NDUFB9 (2):
CDE02G1335 CDE04G1205

Cellular respiration > oxidative phosphorylation > NADH dehydrogenase complex > non-core modules > beta subcomplex > component NDUFB10 (1):
- CDE12G0498

Cellular respiration > oxidative phosphorylation > NADH dehydrogenase complex > non-core modules > beta subcomplex > component NDUFB11 (2):
- CDE05G0104
- CDE05G0718
